Lipid A biosynthesis in Sediminicola YIK13

Genome GCF_001430825.1 (Bacteroidota); 9 of 9 orthologous groups present.

- LpxA, Acyl-[acyl carrier protein]--UDP-N-acetylglucosamine O-acyltransferase (COG1043; EC 2.3.1.129): SB49_RS04490 (WP_062054251.1, 261 aa)
  a (3R)-hydroxyacyl-[ACP] + UDP-N-acetyl-alpha-D-glucosamine = a UDP-3-O-[(3R)-3-hydroxyacyl]-N-acetyl-alpha-D-glucosamine + holo-[ACP]
- LpxC, UDP-3-O-acyl-N-acetylglucosamine deacetylase (COG0774; EC 3.5.1.108): SB49_RS04495 (WP_062054253.1, 466 aa)
  a UDP-3-O-[(3R)-3-hydroxyacyl]-N-acetyl-alpha-D-glucosamine + H2O = a UDP-3-O-[(3R)-3-hydroxyacyl]-alpha-D-glucosamine + acetate
- LpxD, UDP-3-O-[3-hydroxymyristoyl] glucosamine N-acyltransferase (COG1044; EC 2.3.1.191): SB49_RS03965 (WP_062058839.1, 330 aa), SB49_RS04480 (WP_062054248.1, 310 aa), SB49_RS04500 (WP_062054255.1, 341 aa)
  a UDP-3-O-[(3R)-3-hydroxyacyl]-alpha-D-glucosamine + a (3R)-hydroxyacyl-[ACP] = a UDP-2-N,3-O-bis[(3R)-3-hydroxyacyl]-alpha-D-glucosamine + holo-[ACP] + H(+)
- LpxB, Lipid A disaccharide synthetase (COG0763; EC 2.4.1.182): SB49_RS09690 (WP_062056063.1, 370 aa)
  a lipid X + a UDP-2-N,3-O-bis[(3R)-3-hydroxyacyl]-alpha-D-glucosamine = a lipid A disaccharide + UDP + H(+)
- LpxK, Tetraacyldisaccharide-1-P 4'-kinase (Lipid A 4'-kinase) (COG1663; EC 2.7.1.130): SB49_RS00600 (WP_062052885.1, 330 aa)
  a lipid A disaccharide + ATP = a lipid IVA + ADP + H(+)
- KdsA, 3-deoxy-D-manno-octulosonic acid (KDO) 8-phosphate synthase (COG2877; EC 2.5.1.55): SB49_RS07935 (WP_062055475.1, 273 aa)
  D-arabinose 5-phosphate + phosphoenolpyruvate + H2O = 3-deoxy-alpha-D-manno-2-octulosonate-8-phosphate + phosphate
- KdsB, CMP-2-keto-3-deoxyoctulosonic acid synthetase (COG1212; EC 2.7.7.38): SB49_RS02045 (WP_062053381.1, 242 aa)
  3-deoxy-alpha-D-manno-oct-2-ulosonate + CTP = CMP-3-deoxy-beta-D-manno-octulosonate + diphosphate
- KdtA, 3-deoxy-D-manno-octulosonic-acid transferase (COG1519; EC 2.4.99.12;EC 2.4.99.13): SB49_RS14430 (WP_062057963.1, 411 aa)
  a lipid IVA + CMP-3-deoxy-beta-D-manno-octulosonate = an alpha-Kdo-(2->6)-lipid IVA + CMP + H(+); an alpha-Kdo-(2->6)-lipid IVA + CMP-3-deoxy-beta-D-manno-octulosonate = an alpha-Kdo-(2->4)-alpha-Kdo-(2->6)-lipid IVA + CMP + H(+)
- LpxP, Palmitoleoyl-ACP: Kdo2-lipid-IV acyltransferase (COG1560; EC 2.3.1.242): SB49_RS03635 (WP_062053942.1, 298 aa)
  (9Z)-hexadecenoyl-[ACP] + alpha-Kdo-(2->4)-alpha-Kdo-(2->6)-lipid IVA (E. coli) = (9Z)-hexadecenoyl-(Kdo)2-lipid IVA (E. coli) + holo-[ACP]
